Organism: Solanum lycopersicum
Source: MapMan bin assignment (PLAZA 5.0)

Genes assigned to this bin (1):
- NMP1 (nuclear matrix protein 1)

MapMan bin: Cytoskeleton organisation > microtubular network > microtubule Tubulin heterodimer formation > Augmin gamma-Tubulin Ring Complex recruiting complex > component AUG7
Identifier: 20.1.2.2.7
Parent bin: Cytoskeleton organisation > microtubular network > microtubule Tubulin heterodimer formation > Augmin gamma-Tubulin Ring Complex recruiting complex
